Organism: Daphoenositta chrysoptera. Proteins placed by automatic annotation (unreviewed entries).

Sub-pathway: D-glyceraldehyde 3-phosphate and glycerone phosphate from D-glucose
Step 1 of 4: hexokinase (EC 2.7.1.1); glucokinase (EC 2.7.1.2). Genes: Hk1 (DAPCHR_R00394, A0A7K6FFQ7), Hk2 (DAPCHR_R03766, A0A7K6G3V4)
  D-glucose + ATP = D-glucose 6-phosphate + ADP + H(+) [RHEA:17825]
  a D-hexose + ATP = a D-hexose 6-phosphate + ADP + H(+) [RHEA:22740]
  D-fructose + ATP = D-fructose 6-phosphate + ADP + H(+) [RHEA:16125]
Step 1 of 4: hexokinase (EC 2.7.1.1); glucokinase (EC 2.7.1.2); mannokinase (EC 2.7.1.7). Genes: Gck (DAPCHR_R14543, A0A7K6FS48), Hk3 (DAPCHR_R03028, A0A7K6FZ54)
  D-glucose + ATP = D-glucose 6-phosphate + ADP + H(+) [RHEA:17825]
  a D-hexose + ATP = a D-hexose 6-phosphate + ADP + H(+) [RHEA:22740]
  D-fructose + ATP = D-fructose 6-phosphate + ADP + H(+) [RHEA:16125]
  D-mannose + ATP = D-mannose 6-phosphate + ADP + H(+) [RHEA:11028]
Step 2 of 4: glucose-6-phosphate isomerase (EC 5.3.1.9). Genes: Gpi (DAPCHR_R14576, A0A7K6G3S8)
  alpha-D-glucose 6-phosphate = beta-D-fructose 6-phosphate [RHEA:11816]
Step 3 of 4: 6-phosphofructokinase (EC 2.7.1.11). Genes: Pfkp (DAPCHR_R12966, A0A7K6F9C7), Pfkl_1 (DAPCHR_R04122, A0A7K6FJM2), Pfkl_0 (DAPCHR_R04121, A0A7K6FKE6), Pfkm_0 (DAPCHR_R07432, A0A7K6FZV4), Pfkm_1 (DAPCHR_R06077, A0A7K6G3E8)
  beta-D-fructose 6-phosphate + ATP = beta-D-fructose 1,6-bisphosphate + ADP + H(+) [RHEA:16109]
Step 4 of 4: fructose-bisphosphate aldolase (EC 4.1.2.13). Genes: Aldob (DAPCHR_R14459, A0A7K6F3M6)
  beta-D-fructose 1,6-bisphosphate = D-glyceraldehyde 3-phosphate + dihydroxyacetone phosphate [RHEA:14729]

Sub-pathway: D-glyceraldehyde 3-phosphate from glycerone phosphate
Step 1 of 1: triose-phosphate isomerase (EC 5.3.1.1); methylglyoxal synthase (EC 4.2.3.3). Genes: Tpi1 (DAPCHR_R03189, A0A7K6FWE2)
  D-glyceraldehyde 3-phosphate = dihydroxyacetone phosphate [RHEA:18585]
  dihydroxyacetone phosphate = methylglyoxal + phosphate [RHEA:17937]

Sub-pathway: pyruvate from D-glyceraldehyde 3-phosphate
Step 1 of 5: glyceraldehyde-3-phosphate dehydrogenase (phosphorylating) (EC 1.2.1.12); glyceraldehyde-3-phosphate dehydrogenase (NAD(P)(+)) (phosphorylating) (EC 1.2.1.59). Genes: Gapdh (DAPCHR_R03201, A0A7K6FWD1)
  D-glyceraldehyde 3-phosphate + phosphate + NAD(+) = (2R)-3-phospho-glyceroyl phosphate + NADH + H(+) [RHEA:10300]
  S-nitroso-L-cysteinyl-[GAPDH] + L-cysteinyl-[protein] = L-cysteinyl-[GAPDH] + S-nitroso-L-cysteinyl-[protein] [RHEA:66684]
Step 2 of 5: phosphoglycerate kinase (EC 2.7.2.3). Genes: Pgk (DAPCHR_R06876, A0A7K6FVK9)
  (2R)-3-phosphoglycerate + ATP = (2R)-3-phospho-glyceroyl phosphate + ADP [RHEA:14801]
Step 4 of 5: phosphopyruvate hydratase (EC 4.2.1.11). Genes: Eno1 (DAPCHR_R03438, A0A7K6F9G1)
  (2R)-2-phosphoglycerate = phosphoenolpyruvate + H2O [RHEA:10164]
Step 5 of 5: pyruvate kinase (EC 2.7.1.40). Genes: Pkm (DAPCHR_R07798, A0A7K6FXY2)
  pyruvate + ATP = phosphoenolpyruvate + ADP + H(+) [RHEA:18157]

Not placed at a step:
Other members. Genes: Eno4 (DAPCHR_R02510, A0A7K6F3S3), Eno2 (DAPCHR_R03190, A0A7K6FWK0)

Pathway: glycolysis (carbohydrate degradation) in Daphoenositta chrysoptera.
